Lipoprotein biosynthesis (diacylglyceryl transfer) in Mycobacterium rhizamassiliense

Class: Protein modification. Proteins placed by automatic annotation (unreviewed entries).

Member: phosphatidylglycerol--prolipoprotein diacylglyceryl transferase (EC 2.5.1.145). Genes: lgt (MRAB57_4833, A0A2U3NZQ3)
  L-cysteinyl-[prolipoprotein] + a 1,2-diacyl-sn-glycero-3-phospho-(1'-sn-glycerol) = an S-1,2-diacyl-sn-glyceryl-L-cysteinyl-[prolipoprotein] + sn-glycerol 1-phosphate + H(+) [RHEA:56712]
